Protein modification > phosphorylation > protein serine/threonine phosphatase superfamily > PPP Fe-Zn-dependent phosphatase families > PP4-class phosphatase complex > regulatory component PP4R3
Davidia involucrata, MapMan bin assignment (PLAZA 5.0)

Identifier: 18.4.25.1.3.3
Parent bin: Protein modification > phosphorylation > protein serine/threonine phosphatase superfamily > PPP Fe-Zn-dependent phosphatase families > PP4-class phosphatase complex

Genes assigned to this bin (2):
- Dinv15196
- Dinv44305
